Organism: Neisseria meningitidis MC58. Proteins placed by automatic annotation (unreviewed entries).

Sub-pathway: glutaryl-CoA from L-lysine
Step 6 of 6: dihydrolipoyllysine-residue succinyltransferase (EC 2.3.1.61). Genes: sucB (NMB0956, Q9JZP6)
  N(6)-[(R)-dihydrolipoyl]-L-lysyl-[protein] + succinyl-CoA = N(6)-[(R)-S(8)-succinyldihydrolipoyl]-L-lysyl-[protein] + CoA [RHEA:15213]

Pathway: L-lysine degradation via saccharopine pathway (amino-acid degradation) in Neisseria meningitidis MC58.
